# RNA biosynthesis > organelle machinery > RNA polymerase activities > plastid-encoded RNA polymerase (PEP) complex > essential co-factor components > component PAP3/TAC10

Organism: Capsicum annuum
Source: MapMan bin assignment (PLAZA 5.0)

Genes assigned to this bin (1):
- CAN.G352.47

Identifier: 15.6.1.2.2.3
Parent bin: RNA biosynthesis > organelle machinery > RNA polymerase activities > plastid-encoded RNA polymerase (PEP) complex > essential co-factor components
